Organism: Paenirhizobium naphthalenivorans. Proteins placed by automatic annotation (unreviewed entries).

Sub-pathway: XMP from IMP
Step 1 of 1: IMP dehydrogenase (EC 1.1.1.205). Genes: guaB (RNA01_21000, A0A512HI90)
  IMP + NAD(+) + H2O = XMP + NADH + H(+) [RHEA:11708]

Pathway: XMP biosynthesis via de novo pathway (purine metabolism) in Paenirhizobium naphthalenivorans.
